A KEGG organism pathway
Organism: Bartonella heixiaziensis (Prokaryotes > Bacteria > Alphaproteobacteria > Bartonella)
Derived from the reference map by orthology, which does not show that the pathway is active here.
Only part of this genome's gene assignments is listed here.

Reactions
* 2-Polyprenyl-6-hydroxyphenol => 2-Polyprenyl-6-methoxyphenol. 2-Polyprenyl-6-hydroxyphenol + S-Adenosyl-L-methionine <=> 2-Polyprenyl-6-methoxyphenol + S-Adenosyl-L-homocysteine (R08769, EC 2.1.1.222). Catalysed by 2-polyprenyl-6-hydroxyphenyl methylase / 3-demethylubiquinone-9 3-methyltransferase: ubiG (ACRPOS_001385).
* 3-Demethylubiquinol => Ubiquinol. S-Adenosyl-L-methionine + 3-Demethylubiquinol <=> S-Adenosyl-L-homocysteine + Ubiquinol (R12657, EC 2.1.1.64). Catalysed by 2-polyprenyl-6-hydroxyphenyl methylase / 3-demethylubiquinone-9 3-methyltransferase: ubiG.

The pathway described above: Ubiquinone and other terpenoid-quinone biosynthesis - Bartonella heixiaziensis
KEGG pathway bhx00130
Class: Metabolism > Metabolism of cofactors and vitamins
